# Ribosome - Tianxiuia mixotrophica
KEGG pathway tmix03010
Organism: Tianxiuia mixotrophica (Prokaryotes > Bacteria > Clostridia > Tianxiuia)
Projected from a reference pathway through KEGG orthologs, so not all of it need apply to this organism.
Only part of this genome's gene assignments is listed here.
Class: Genetic Information Processing > Translation

Genes
rplK (ACQ4KW_01625): large subunit ribosomal protein L11 [K02867]
rplN (ACQ4KW_01735): large subunit ribosomal protein L14 [K02874]
rplP (ACQ4KW_01720): large subunit ribosomal protein L16 [K02878]
rpmG (ACQ4KW_01610): large subunit ribosomal protein L33 [K02913]
rpmJ (ACQ4KW_01810): large subunit ribosomal protein L36 [K02919]
rpsS (ACQ4KW_01705): small subunit ribosomal protein S19 [K02965]
rpsG (ACQ4KW_01665): small subunit ribosomal protein S7 [K02992]
